Betaine biosynthesis via choline pathway in Genlisea aurea

Class: Amine and polyamine biosynthesis. Proteins placed by automatic annotation (unreviewed entries).

Sub-pathway: betaine aldehyde from choline (monooxygenase route)
Step 1 of 1: choline monooxygenase (EC 1.14.15.7). Genes: M569_02697 (S8EH87)
  choline + 2 reduced [2Fe-2S]-[ferredoxin] + O2 + 2 H(+) = betaine aldehyde hydrate + 2 oxidized [2Fe-2S]-[ferredoxin] + H2O [RHEA:17769]
